Murein Biosynthesis in Streptomyces uncialis DCA2648
Subsystem of EMBL GEMs Streptomyces uncialis DCA2648, a genome-scale metabolic model of Streptomyces uncialis DCA2648. It holds 11 reactions and 6 genes.
The model file names no subsystems; reactions are grouped by the subsystem or pathway that their identifiers have in BiGG, VMH, KEGG or MetaCyc, so a group may be only a fragment of its pathway.

- H2O + Two linked disacharide pentapeptide and tripeptide murein units (uncrosslinked, middle of chain) => D-Alanine + Two linked disacharide tetrapeptide and tripeptide murein units (uncrosslinked, middle of chain) in the periplasm. Murein D,D-carboxypeptidase (murein5p3p) (periplasm) (EC 3.4.16.4), encoded by OG711_RS19750 [WP_073782768_1] or OG711_RS08685 [WP_079184765_1].
- 2 Undecaprenyl-diphospho-N-acetylmuramoyl-(N-acetylglucosamine)-L-ala-D-glu-meso-2,6-diaminopimeloyl-D-ala-D-ala [cytosol] => 2 H+ [cytosol] + 2 Undecaprenyl diphosphate [cytosol] + Two linked disacharide pentapeptide murein units (uncrosslinked, middle of chain) [periplasm]. Murein polymerizing transglycosylase, encoded by WP_073791694.1 or WP_073795546.1.
- Two linked disacharide pentapeptide murein units (uncrosslinked, middle of chain) => D-Alanine + Two disacharide linked murein units, pentapeptide crosslinked tetrapeptide (A2pm->D-ala) (middle of chain) in the periplasm. Murein crosslinking transpeptidase 1A:(A2pm->D-ala) (periplasm), encoded by mrdA [WP_073793712_1] or WP_079184647.1.
- H2O + Two disacharide linked murein units, pentapeptide crosslinked tetrapeptide (A2pm->D-ala) (middle of chain) => D-Alanine + Two disacharide linked murein units, tetrapeptide corsslinked tetrapeptide (A2pm->D-ala) (middle of chain) in the periplasm. Murein D,D-carboxypeptidase (murein5px4p) (periplasm) (EC 3.4.16.4), encoded by OG711_RS19750 [WP_073782768_1] or OG711_RS08685 [WP_079184765_1].
- Two linked disacharide pentapeptide murein units (uncrosslinked, middle of chain) => D-Alanyl-D-alanine + Two disacharide linked murein units, pentapeptide corsslinked tripeptide (A2pm->A2pm) (middle of chain) in the periplasm. Murein crosslinking transpeptidase 1B:(A2pm->A2pm) (periplasm), encoded by mrdA [WP_073793712_1].
- H2O + Two disacharide linked murein units, pentapeptide corsslinked tripeptide (A2pm->A2pm) (middle of chain) => D-Alanyl-D-alanine + Two disacharide linked murein units, tripeptide crosslinked tripeptide (A2pm->A2pm) (middle of chain) in the periplasm. Murein L,D-carboxypeptidase (murein5px3p) (periplasm) (EC 3.4.17.13), no gene assigned.
- H2O + Two linked disacharide pentapeptide murein units (uncrosslinked, middle of chain) => D-Alanine + Two linked disacharide pentapeptide and tetrapeptide murein units (uncrosslinked, middle of chain) in the periplasm. Murein D,D-carboxypeptidase (murein5p5p) (periplasm) (EC 3.4.16.4), encoded by OG711_RS19750 [WP_073782768_1] or OG711_RS08685 [WP_079184765_1].
- H2O + Two linked disacharide pentapeptide and tetrapeptide murein units (uncrosslinked, middle of chain) => D-Alanine + Two linked disacharide tetrapeptide murein units (uncrosslinked, middle of chain) in the periplasm. Murein D,D-carboxypeptidase (murein5p4p) (periplasm) (EC 3.4.16.4), encoded by OG711_RS19750 [WP_073782768_1] or OG711_RS08685 [WP_079184765_1].
- Undecaprenyl-diphospho-N-acetylmuramoyl-(N-acetylglucosamine)-L-ala-D-glu-meso-2,6-diaminopimeloyl-D-ala-D-ala [cytosol] + Two linked disacharide pentapeptide murein units (uncrosslinked, middle of chain) [periplasm] => H+ [cytosol] + Undecaprenyl diphosphate [cytosol] + Three linked disacharide pentapeptide murein units (uncrosslinked, middle of chain) [periplasm]. Murein polymerizing transglycosylase 2 (three linked units), no gene assigned.
- Three linked disacharide pentapeptide murein units (uncrosslinked, middle of chain) => 2 D-Alanine + Three disacharide linked murein units (pentapeptide crosslinked tetrapeptide (A2pm->D-ala) tetrapeptide corsslinked tetrapeptide (A2pm->D-ala)) (middle of chain) in the periplasm. Murein crosslinking transpeptidase 1A:(A2pm->D-ala) (periplasm), encoded by mrdA [WP_073793712_1] or WP_079184647.1.
- H2O + Three disacharide linked murein units (pentapeptide crosslinked tetrapeptide (A2pm->D-ala) tetrapeptide corsslinked tetrapeptide (A2pm->D-ala)) (middle of chain) => D-Alanine + Three disacharide linked murein units (tetrapeptide crosslinked tetrapeptide (A2pm->D-ala) & tetrapeptide corsslinked tetrapeptide (A2pm->D-ala)) (middle of chain) in the periplasm. Murein D,D-carboxypeptidase (murein5px4px4p) (periplasm) (EC 3.4.16.4), encoded by OG711_RS19750 [WP_073782768_1] or OG711_RS08685 [WP_079184765_1].

Genes: mrdA, WP_079184647.1, OG711_RS19750, OG711_RS08685, WP_073791694.1, WP_073795546.1